# RNA processing > messenger ribonucleoparticle (mRNP) export > TREX-2 mRNP trafficking complex > scaffold component GANP/SAC3

Organism: Brassica napus
Source: MapMan bin assignment (PLAZA 5.0)

Genes assigned to this bin (10):
- A04p30550
- A05p41740
- A05p07060
- A03p34620
- C04p08450
- A07p22090
- C06p22130
- C04p67220
- C05p60970
- C03p42080

Identifier: 16.10.2.1
Parent bin: RNA processing > messenger ribonucleoparticle (mRNP) export > TREX-2 mRNP trafficking complex
